Solute transport > carrier-mediated transport > TOC superfamily > transport protein (TSUP)
Medicago truncatula, MapMan bin assignment (PLAZA 5.0)

Identifier: 24.2.6.2
Parent bin: Solute transport > carrier-mediated transport > TOC superfamily

Genes assigned to this bin (10):
Medtr1g026910, Medtr3g109950, Medtr5g019950, Medtr7g103300, Medtr8g088070, Medtr2g010740, Medtr8g088080, Medtr8g077830, Medtr5g019970, Medtr1g061710
